Protein homeostasis > ubiquitin-proteasome system > ubiquitin-fold protein deconjugation > RUB deconjugation > COP9 signalosome complex > component CSN7
Lupinus albus, MapMan bin assignment (PLAZA 5.0)

Identifier: 19.2.3.3.1.7
Parent bin: Protein homeostasis > ubiquitin-proteasome system > ubiquitin-fold protein deconjugation > RUB deconjugation > COP9 signalosome complex

Genes assigned to this bin (2):
- Lalb_Chr03g0040361
- Lalb_Chr19g0126531
